DTTP biosynthesis in Neotamlana nanhaiensis

Class: Pyrimidine metabolism. Proteins placed by automatic annotation (unreviewed entries).

Member: thymidylate synthase (EC 2.1.1.45). Genes: thyA (PK35_12450, A0A0D7VYN7)
  dUMP + (6R)-5,10-methylene-5,6,7,8-tetrahydrofolate = 7,8-dihydrofolate + dTMP [RHEA:12104]
